Chlorella Ohadii GEM (fayazsoleymani/c_ohadii_GEM): Glycine, serine and threonine metabolism
Organism: Chlorella ohadii
4 reactions and 9 genes.

- NAD+ + (R)-glycerate → NADH + H+ + hydroxypyruvate in the cytoplasm. D-Glycerate:NAD+ 2-oxidoreductase, encoded by KAI7845833.1.
- Dihydrolipoylprotein + NAD+ → Lipoylprotein + H+ + NADH in the mitochondrion. dihydrolipoylprotein:NAD+ oxidoreductase, encoded by KAI7839906.1 or KAI7835395.1.
- NAD+ + L-homoserine → H+ + NADH + L-aspartate 4-semialdehyde in the mitochondrion. L-Homoserine:NAD+ oxidoreductase_mitochondrion, encoded by KAI7842466.1 or KAI7836463.1 or KAI7842465.1.
- 2 H+ + NADPH + glycine betaine → H2O + NADP+ + betaine aldehyde in the endoplasmicReticulum. p-Cumic alcohol:NADP+ oxidoreductase_endoplasmicReticulum, encoded by KAI7838277.1 or KAI7837126.1 or KAI7843680.1.